A KEGG organism pathway
Organism: Micromonospora aurantiaca (Prokaryotes > Bacteria > Actinomycetota > Micromonospora)
Genes are placed on KEGG's reference pathway by orthology. The organism may not use every step.

Reaction sequence 1
(1) L-Valine <=> 3-Methyl-2-oxobutanoic acid. L-Valine + 2-Oxoglutarate <=> 3-Methyl-2-oxobutanoic acid + L-Glutamate (R01214, EC 2.6.1.42). Catalysed by branched-chain amino acid aminotransferase: Micau_1309.
(2) 3-Methyl-2-oxobutanoic acid => 2-Dehydropantoate. 5,10-Methylenetetrahydrofolate + 3-Methyl-2-oxobutanoic acid + H2O <=> Tetrahydrofolate + 2-Dehydropantoate (R01226, EC 2.1.2.11). Catalysed by 3-methyl-2-oxobutanoate hydroxymethyltransferase: Micau_4637.
(3) 2-Dehydropantoate <=> (R)-Pantoate. (R)-Pantoate + NADP+ <=> 2-Dehydropantoate + NADPH + H+ (R02472, EC 1.1.1.169). Catalysed by 2-dehydropantoate 2-reductase: Micau_0846.
(4) New starting compound: L-Aspartate => beta-Alanine. L-Aspartate <=> beta-Alanine + CO2 (R00489, EC 4.1.1.11). Catalysed by aspartate 1-decarboxylase: Micau_5857.
(5) (R)-Pantoate + beta-Alanine => Pantothenate. ATP + (R)-Pantoate + beta-Alanine <=> AMP + Diphosphate + Pantothenate (R02473, EC 6.3.2.1). Catalysed by pantoate--beta-alanine ligase: Micau_5858.

Reaction sequence 2
(1) Pantothenate => D-4'-Phosphopantothenate. ATP + Pantothenate <=> ADP + D-4'-Phosphopantothenate (R03018, EC 2.7.1.33). Catalysed by type III pantothenate kinase: Micau_5853.
(2) D-4'-Phosphopantothenate => (R)-4'-Phosphopantothenoyl-L-cysteine. CTP + D-4'-Phosphopantothenate + L-Cysteine <=> CMP + Diphosphate + (R)-4'-Phosphopantothenoyl-L-cysteine (R04231, EC 6.3.2.5). Catalysed by phosphopantothenoylcysteine decarboxylase / phosphopantothenate---cysteine ligase: Micau_2343.
(3) (R)-4'-Phosphopantothenoyl-L-cysteine => Pantetheine 4'-phosphate. (R)-4'-Phosphopantothenoyl-L-cysteine <=> Pantetheine 4'-phosphate + CO2 (R03269, EC 4.1.1.36). Catalysed by phosphopantothenoylcysteine decarboxylase / phosphopantothenate---cysteine ligase: Micau_2343.
(4) Pantetheine 4'-phosphate <=> Dephospho-CoA. ATP + Pantetheine 4'-phosphate <=> Diphosphate + Dephospho-CoA (R03035, EC 2.7.7.3). Catalysed by pantetheine-phosphate adenylyltransferase: Micau_1355.
(5) Dephospho-CoA => CoA. ATP + Dephospho-CoA <=> ADP + CoA (R00130, EC 2.7.1.24). Catalysed by dephospho-CoA kinase: Micau_4373.

Further reactions
  3-Aminopropanal => beta-Alanine. 3-Aminopropanal + NAD+ + H2O <=> beta-Alanine + NADH + H+ (R00904, EC 1.2.1.3). Catalysed by aldehyde dehydrogenase (NAD+): Micau_2279, Micau_0804.
  CoA + Apo-[acyl-carrier protein] => Acyl-carrier protein + Adenosine 3',5'-bisphosphate. CoA + Apo-[acyl-carrier protein] <=> Adenosine 3',5'-bisphosphate + Acyl-carrier protein (R01625, EC 2.7.8.-). Catalysed by 4'-phosphopantetheinyl transferase: Micau_3722.
  Pyruvate => (S)-2-Acetolactate. (S)-2-Acetolactate + CO2 <=> 2 Pyruvate (R00226, EC 2.2.1.6). Catalysed by acetolactate synthase I/II/III large subunit: Micau_1301; acetolactate synthase I/III small subunit: Micau_1303.
  (S)-2-Acetolactate => (R)-2,3-Dihydroxy-3-methylbutanoate. (R)-2,3-Dihydroxy-3-methylbutanoate + NADP+ <=> (S)-2-Acetolactate + NADPH + H+ (R04439, EC 1.1.1.86). Catalysed by ketol-acid reductoisomerase: Micau_1304.
  (R)-2,3-Dihydroxy-3-methylbutanoate => 3-Methyl-2-oxobutanoic acid. (R)-2,3-Dihydroxy-3-methylbutanoate <=> 3-Methyl-2-oxobutanoic acid + H2O (R04441, EC 4.2.1.9). Catalysed by dihydroxy-acid dehydratase: Micau_1299.
  3-Ureidopropionate => beta-Alanine. 3-Ureidopropionate + H2O <=> beta-Alanine + CO2 + Ammonia (R00905, EC 3.5.1.6). Catalysed by beta-ureidopropionase / N-carbamoyl-L-amino-acid hydrolase: Micau_1165.
  Pantetheine => Pantetheine 4'-phosphate. ATP + Pantetheine <=> ADP + Pantetheine 4'-phosphate (R02971, EC 2.7.1.33). Catalysed by type III pantothenate kinase: Micau_5853.
  N-((R)-Pantothenoyl)-L-cysteine => (R)-4'-Phosphopantothenoyl-L-cysteine. ATP + N-((R)-Pantothenoyl)-L-cysteine <=> ADP + (R)-4'-Phosphopantothenoyl-L-cysteine (R04391, EC 2.7.1.33). Catalysed by type III pantothenate kinase: Micau_5853.

The pathway described above: Pantothenate and CoA biosynthesis - Micromonospora aurantiaca
KEGG pathway mau00770
Class: Metabolism > Metabolism of cofactors and vitamins

Modules complete in this genome
  Valine/isoleucine biosynthesis, pyruvate => valine / 2-oxobutanoate => isoleucine (M00019)
  Pantothenate biosynthesis, valine/L-aspartate => pantothenate (M00119)
  Coenzyme A biosynthesis, pantothenate => CoA (M00120)
